Quinolate metabolism in Coturnix japonica

Class: Secondary metabolite metabolism. Proteins placed by automatic annotation (unreviewed entries).

Member: aminocarboxymuconate-semialdehyde decarboxylase (EC 4.1.1.45). Genes: ACMSD (A0A8C2UDH2)
  (2Z,4Z)-2-amino-3-carboxymuconate 6-semialdehyde + H(+) = 2-aminomuconate 6-semialdehyde + CO2 [RHEA:16557]
